Aminoacyl-tRNA biosynthesis - Spiroplasma monobiae
KEGG pathway smoo00970
Organism: Spiroplasma monobiae (Prokaryotes > Bacteria > Mycoplasmatota > Spiroplasma)
The steps and any description are KEGG's general ones. This genome's genes are matched to them by orthology.
Only part of this genome's gene assignments is listed here.
Class: Genetic Information Processing > Translation

## Reactions
  L-Tyrosine => L-Tyrosyl-tRNA(Tyr). ATP + L-Tyrosine + tRNA(Tyr) <=> AMP + Diphosphate + L-Tyrosyl-tRNA(Tyr) (R02918, EC 6.1.1.1). Catalysed by tyrosyl-tRNA synthetase: tyrS (SMONO_v1c06920).
  L-Alanine => L-Alanyl-tRNA. ATP + L-Alanine + tRNA(Ala) <=> AMP + Diphosphate + L-Alanyl-tRNA (R03038, EC 6.1.1.7). Catalysed by alanyl-tRNA synthetase: alaS (SMONO_v1c05160), alaS (SMONO_v1c07540).
  L-Arginine => L-Arginyl-tRNA(Arg). ATP + L-Arginine + tRNA(Arg) <=> AMP + Diphosphate + L-Arginyl-tRNA(Arg) (R03646, EC 6.1.1.19). Catalysed by arginyl-tRNA synthetase: argS (SMONO_v1c08070).
  L-Asparagine => L-Asparaginyl-tRNA(Asn). ATP + L-Asparagine + tRNA(Asn) <=> AMP + Diphosphate + L-Asparaginyl-tRNA(Asn) (R03648, EC 6.1.1.22). Catalysed by asparaginyl-tRNA synthetase: asnC (SMONO_v1c00910).
  L-Asparaginyl-tRNA(Asn) => L-Aspartyl-tRNA(Asn). L-Asparaginyl-tRNA(Asn) + L-Glutamate + Orthophosphate + ADP <=> L-Aspartyl-tRNA(Asn) + L-Glutamine + ATP + H2O (R04212, EC 6.3.5.6). Catalysed by aspartyl-tRNA(Asn)/glutamyl-tRNA(Gln) amidotransferase subunit A: gatA (SMONO_v1c01140); aspartyl-tRNA(Asn)/glutamyl-tRNA(Gln) amidotransferase subunit B: gatB (SMONO_v1c01150); aspartyl-tRNA(Asn)/glutamyl-tRNA(Gln) amidotransferase subunit C: gatC (SMONO_v1c01130).
  L-Cysteine => L-Cysteinyl-tRNA(Cys). ATP + L-Cysteine + tRNA(Cys) <=> AMP + Diphosphate + L-Cysteinyl-tRNA(Cys) (R03650, EC 6.1.1.16). Catalysed by cysteinyl-tRNA synthetase: cysS (SMONO_v1c00300).
  L-Glutamate => L-Glutamyl-tRNA(Gln). ATP + L-Glutamate + tRNA(Gln) <=> AMP + Diphosphate + L-Glutamyl-tRNA(Gln) (R03651, EC 6.1.1.24). Catalysed by nondiscriminating glutamyl-tRNA synthetase: gltX (SMONO_v1c07840).
  Glutaminyl-tRNA => L-Glutamyl-tRNA(Gln). Glutaminyl-tRNA + L-Glutamate + Orthophosphate + ADP <=> L-Glutamyl-tRNA(Gln) + L-Glutamine + ATP + H2O (R03905, EC 6.3.5.7). Catalysed by aspartyl-tRNA(Asn)/glutamyl-tRNA(Gln) amidotransferase subunit A: gatA; aspartyl-tRNA(Asn)/glutamyl-tRNA(Gln) amidotransferase subunit B: gatB; aspartyl-tRNA(Asn)/glutamyl-tRNA(Gln) amidotransferase subunit C: gatC.
  Glycine => Glycyl-tRNA(Gly). ATP + Glycine + tRNA(Gly) <=> AMP + Diphosphate + Glycyl-tRNA(Gly) (R03654, EC 6.1.1.14). Catalysed by glycyl-tRNA synthetase: glyS (SMONO_v1c05480).
  L-Histidine => L-Histidyl-tRNA(His). ATP + L-Histidine + tRNA(His) <=> AMP + Diphosphate + L-Histidyl-tRNA(His) (R03655, EC 6.1.1.21). Catalysed by histidyl-tRNA synthetase: hisS (SMONO_v1c03610).
  L-Isoleucine => L-Isoleucyl-tRNA(Ile). ATP + L-Isoleucine + tRNA(Ile) <=> AMP + Diphosphate + L-Isoleucyl-tRNA(Ile) (R03656, EC 6.1.1.5). Catalysed by isoleucyl-tRNA synthetase: ileS (SMONO_v1c05860).
  L-Leucine => L-Leucyl-tRNA. ATP + L-Leucine + tRNA(Leu) <=> AMP + Diphosphate + L-Leucyl-tRNA (R03657, EC 6.1.1.4). Catalysed by leucyl-tRNA synthetase: leuS (SMONO_v1c01400).
  L-Lysine => L-Lysyl-tRNA. ATP + L-Lysine + tRNA(Lys) <=> AMP + Diphosphate + L-Lysyl-tRNA (R03658, EC 6.1.1.6). Catalysed by lysyl-tRNA synthetase, class II: lysS (SMONO_v1c00180).
  L-Methionine => L-Methionyl-tRNA. ATP + L-Methionine + tRNA(Met) <=> AMP + Diphosphate + L-Methionyl-tRNA (R03659, EC 6.1.1.10). Catalysed by methionyl-tRNA synthetase: metS (SMONO_v1c07940).
  L-Methionyl-tRNA + 10-Formyltetrahydrofolate <=> Tetrahydrofolate + N-Formylmethionyl-tRNA (R03940, EC 2.1.2.9). Catalysed by methionyl-tRNA formyltransferase: fmt (SMONO_v1c02950).
  L-Phenylalanine => L-Phenylalanyl-tRNA(Phe). ATP + L-Phenylalanine + tRNA(Phe) <=> AMP + Diphosphate + L-Phenylalanyl-tRNA(Phe) (R03660, EC 6.1.1.20). Catalysed by phenylalanyl-tRNA synthetase alpha chain: pheS (SMONO_v1c06090); phenylalanyl-tRNA synthetase beta chain: pheT (SMONO_v1c06080).
  L-Proline => L-Prolyl-tRNA(Pro). ATP + L-Proline + tRNA(Pro) <=> AMP + Diphosphate + L-Prolyl-tRNA(Pro) (R03661, EC 6.1.1.15). Catalysed by prolyl-tRNA synthetase: proS (SMONO_v1c01630).
  L-Serine => L-Seryl-tRNA(Ser). ATP + L-Serine + tRNA(Ser) <=> AMP + Diphosphate + L-Seryl-tRNA(Ser) (R03662, EC 6.1.1.11). Catalysed by seryl-tRNA synthetase: serS (SMONO_v1c00050).
  L-Threonine => L-Threonyl-tRNA(Thr). ATP + L-Threonine + tRNA(Thr) <=> AMP + Diphosphate + L-Threonyl-tRNA(Thr) (R03663, EC 6.1.1.3). Catalysed by threonyl-tRNA synthetase: thrS (SMONO_v1c01830).
  L-Tryptophan => L-Tryptophanyl-tRNA(Trp). ATP + L-Tryptophan + tRNA(Trp) <=> AMP + Diphosphate + L-Tryptophanyl-tRNA(Trp) (R03664, EC 6.1.1.2). Catalysed by tryptophanyl-tRNA synthetase: trpS (SMONO_v1c02010).
  L-Valine => L-Valyl-tRNA(Val). ATP + L-Valine + tRNA(Val) <=> AMP + Diphosphate + L-Valyl-tRNA(Val) (R03665, EC 6.1.1.9). Catalysed by valyl-tRNA synthetase: valS (SMONO_v1c04510).
  L-Aspartate => L-Aspartyl-tRNA(Asp). tRNA(Asp) + L-Aspartate + ATP <=> L-Aspartyl-tRNA(Asp) + Diphosphate + AMP (R05577, EC 6.1.1.12). Catalysed by aspartyl-tRNA synthetase: aspS (SMONO_v1c03620).
  L-Glutamate => L-Glutamyl-tRNA(Glu). tRNA(Glu) + L-Glutamate + ATP <=> L-Glutamyl-tRNA(Glu) + Diphosphate + AMP (R05578, EC 6.1.1.24). Catalysed by nondiscriminating glutamyl-tRNA synthetase: gltX.
  L-Serine => L-Seryl-tRNA(Sec). ATP + L-Serine + tRNA(Sec) <=> AMP + Diphosphate + L-Seryl-tRNA(Sec) (R08218, EC 6.1.1.11). Catalysed by seryl-tRNA synthetase: serS.

## Other genes on the map
  SMONO_v1t240: tRNA-Tyr [K14236]
  SMONO_v1t280: tRNA-Trp [K14238]
